Organism: Phyllostachys edulis
Source: MapMan bin assignment (PLAZA 5.0)

CCB maturation system (7):
PH02Gene00469 PH02Gene06873 PH02Gene10353 PH02Gene26263 PH02Gene41418 PH02Gene45585 PH02Gene48620

CCS maturation system (4):
PH02Gene09872, PH02Gene13420, PH02Gene20977, PH02Gene32050

Factor (2):
PH02Gene29891 PH02Gene41018

Factor (3):
PH02Gene20988, PH02Gene17772, PH02Gene36311

Factor (1):
PH02Gene47004

MapMan bin: Photosynthesis > photophosphorylation > cytochrome b6/f complex > assembly
Identifier: 1.1.2.9
Parent bin: Photosynthesis > photophosphorylation > cytochrome b6/f complex
Child terms with annotated genes: Photosynthesis > photophosphorylation > cytochrome b6/f complex > assembly > CCB cytochrome b6 maturation system (system IV) (7); Photosynthesis > photophosphorylation > cytochrome b6/f complex > assembly > CCS cytochrome f/c6 maturation system (system II) (4); Photosynthesis > photophosphorylation > cytochrome b6/f complex > assembly > assembly factor (HCF153) (2); Photosynthesis > photophosphorylation > cytochrome b6/f complex > assembly > assembly factor (HCF164) (3); Photosynthesis > photophosphorylation > cytochrome b6/f complex > assembly > assembly factor (DAC) (1)
